Peroxisome - Fodinisporobacter ferrooxydans
KEGG pathway ffe04146
Organism: Fodinisporobacter ferrooxydans (Prokaryotes > Bacteria > Bacilli > Fodinisporobacter)
Genes are placed on KEGG's reference pathway by orthology. The organism may not use every step.
Only part of this genome's gene assignments is listed here.
Class: Cellular Processes > Transport and catabolism

[Genes]
icd (LSG31_11150): isocitrate dehydrogenase [K00031; EC 1.1.1.42]
